Glycerol degradation via glycerol kinase pathway in Marinococcus halophilus

Class: Polyol metabolism. Proteins placed by automatic annotation (unreviewed entries).

Sub-pathway: sn-glycerol 3-phosphate from glycerol
Step 1 of 1: glycerol kinase (EC 2.7.1.30). Genes: glpK (MHA01_17700, A0A510Y6A3), glpK (MHA01_26100, A0A510Y8L4)
  glycerol + ATP = sn-glycerol 3-phosphate + ADP + H(+) [RHEA:21644]

Sub-pathway: glycerone phosphate from sn-glycerol 3-phosphate (anaerobic route)
Step 1 of 1: glycerol-3-phosphate dehydrogenase (EC 1.1.5.3). Genes: glpD (MHA01_17690, A0A510Y696)
  a quinone + sn-glycerol 3-phosphate = dihydroxyacetone phosphate + a quinol [RHEA:18977]
